A KEGG organism pathway
Organism: Drosophila persimilis (Eukaryotes > Animals > Insects > Diptera)
Projected from a reference pathway through KEGG orthologs, so not all of it need apply to this organism.

[Genes]
- 6597710: aladin [K14320]
- 6593913: aladin [K14320]
- 6589689: alpha-protein kinase 1 [K14321]
- Gle1 (6590642): nucleoporin GLE1 [K18723]
- Dbp80 (6591845): DEAD-box helicase Dbp80 [K18655; EC 5.6.2.7]
- Rae1 (6590365): mRNA export factor [K14298]
- Nup98-96 (6587800): nuclear pore complex protein Nup98-Nup96 [K14297]
- Nup214 (6603162): nuclear pore complex protein Nup214 [K14317]
- mbo (113566229): nuclear pore complex protein Nup88 [K14318]
- 6598822: nuclear pore complex protein Nup88 [K14318]
- Nup358 (6594618): E3 SUMO-protein ligase RanBP2 [K12172; EC 2.3.2.-]
- RanGAP (6597965): ran GTPase-activating protein [K14319]
- lwr (6589668): SUMO-conjugating enzyme UBC9-B [K10577]
- 6598232: SUMO-conjugating enzyme UBC9-B [K10577]
- 6598233: SUMO-conjugating enzyme UBC9 [K10577]
- Sumo (6593421): small ubiquitin-related modifier 2 [K12160]
- Nup160 (6588805): nuclear pore complex protein Nup160 homolog [K14303]
- Nup75 (6590062): nuclear pore complex protein Nup75 isoform X2 [K14304]
- Sec13 (6594860): protein SEC13 homolog [K14004]
- Nup107 (6596575): nuclear pore complex protein Nup107 [K14301]
- 6600818: nuclear pore complex protein Nup133 [K14300]
- 113566336: nuclear pore complex protein Nup133-like [K14300]
- 6599803: nuclear pore complex protein Nup133 [K14300]
- Nup44A (6590555): nucleoporin SEH1 [K14299]
- Nup43 (6588383): nucleoporin Nup43 [K14305]
- Nup37 (6594619): nucleoporin Nup37 [K14302]
- Elys (6602876): protein ELYS homolog [K25129]
- Nup62 (6590094): nuclear pore glycoprotein p62 [K14306]
- Nup58 (6594451): probable nucleoporin Nup58 [K14307]
- Nup54 (6590388): probable nucleoporin Nup54 [K14308]
- Nup205 (6597314): nuclear pore complex protein Nup205 [K14310]
- Nup188 (6592221): nucleoporin NUP188 homolog [K14311]
- Nup154 (6588998): nuclear pore complex protein Nup154 [K14312]
- 6599135: nuclear pore complex protein Nup93-1 [K14309]
- 6594469: nuclear pore complex protein Nup93-1 [K14309]
- 6594150: nuclear pore complex protein Nup93-1 [K14309]
- Nup35 (6601734): nucleoporin Nup35 [K14313]
- 6593742: uncharacterized protein LOC6593742 [K14313]
- Ndc1 (6587613): nucleoporin Ndc1 [K14315]
- Gp210 (6602130): nuclear pore membrane glycoprotein 210 [K14314]
- 6591740: ice-structuring glycoprotein [K14316]
- Kr-h2 (113565713): Krueppel homolog 2 [K20724]
- Mgtor (6592300): nucleoprotein TPR isoform X1 [K09291]
- Nup50 (6592766): nuclear pore complex protein Nup50 [K14295]
- Nup153 (6599115): nuclear pore complex protein Nup153 [K14296]
- Pen (6589140): importin subunit alpha [K15043]
- Kap-alpha3 (6591950): importin subunit alpha-4 [K23583]
- 6593409: uncharacterized protein LOC6593409 [K23583]
- Kap-alpha1 (6602290): importin subunit alpha-7 [K15042]
- Fs(2)Ket (6589492): importin subunit beta [K14293]
- 6599464: transportin-1 [K18752]
- Tnpo-SR (6596490): transportin-3 [K15436]
- 6587782: importin-4 [K20221]
- 6599758: importin-4 [K20221]
- 6588958: importin-4 [K20221]
- 6588809: uncharacterized protein LOC6588809 [K20221]
- Karybeta3 (6591627): importin-5 [K20222]
- msk (6599603): importin-7 [K20223]
- Ipo9 (6594576): importin-9 [K20224]
- Impbeta11 (6601561): importin-11 [K25201]
- cdm (6594304): importin-13 [K25202]
- Snup (6604013): snurportin-1 [K13151]
- 6604287: uncharacterized protein LOC6604287 [K13151]
- emb (6593794): exportin-1 [K14290]
- Cse1 (6589756): exportin-2 [K18423]
- Ranbp21 (6602875): exportin-5 [K14289]
- ebo (6598142): exportin-6-A isoform X1 [K25204]
- Ranbp16 (6603368): ran-binding protein 16 [K18460]
- 6599311: GTP-binding nuclear protein Ran [K07936]
- 6593564: GTP-binding nuclear protein Ran [K07936]
- 6593655: GTP-binding nuclear protein Ran [K07936]
- 6588834: GTP-binding nuclear protein Ran [K07936]
- 6599383: GTP-binding nuclear protein Ran [K07936]
- 6596550: GTP-binding nuclear protein Ran [K07936]
- Ran (6598288): GTP-binding nuclear protein Ran [K07936]
- eEF1alpha1 (6600955): elongation factor 1-alpha 1 [K03231]
- eEF1alpha2 (6588532): elongation factor 1-alpha 2 [K03231]
- Phax (6592848): phosphorylated adapter RNA export protein [K14291]
- Cbp80 (6597552): nuclear cap-binding protein subunit 1 [K12882]
- Cbp20 (6594300): nuclear cap-binding protein subunit 2 [K12883]
- Nmd3 (6600175): 60S ribosomal export protein NMD3 [K07562]
- tsu (6592846): RNA-binding protein 8A [K12876]
- mago (6600862): protein mago nashi [K12877]
- btz (6595182): LOW QUALITY PROTEIN: transcription factor SPT20 homolog [K14323]
- 6588167: eukaryotic initiation factor 4A-III [K13025; EC 5.6.2.7]
- Acn (6589552): apoptotic chromatin condensation inducer in the nucleus [K12875]
- Bin1 (6594169): histone deacetylase complex subunit SAP18 [K14324]
- RnpS1 (6591425): RNA-binding protein with serine-rich domain 1-B isoform X1 [K14325]
- 113565492: serine/arginine-rich splicing factor 4-like [K14325]
- Pnn (6591818): pinin [K13114]
- 113565759: LOW QUALITY PROTEIN: pinin-like [K13114]
- Ref1 (6594292): THO complex subunit 4 [K12881]
- Upf1 (6598302): regulator of nonsense transcripts 1 homolog [K14326; EC 5.6.2.5, 5.6.2.3]
- Upf2 (6599980): regulator of nonsense transcripts 2 [K14327]
- Upf3 (6591300): regulator of nonsense transcripts 3A [K14328]
- sbr (6596926): nuclear RNA export factor 1 isoform X1 [K14284]
- Nxf3 (6593605): nuclear RNA export factor 1 [K14284]
- Nxt1 (6590673): NTF2-related export protein [K14285]
- Hel25E (6593703): ATP-dependent RNA helicase WM6 [K12812; EC 5.6.2.7]
- Srrm1 (6595898): serine/arginine repetitive matrix protein 1 isoform X2 [K13171]
- Pym (113565134): partner of Y14 and mago [K14294]
- Hpr1 (6588208): THO complex subunit 1 [K12878]
- tho2 (6588848): THO complex subunit 2 [K12879]
- thoc5 (6590498): THO complex subunit 5 isoform X1 [K13174]
- thoc6 (6596071): THO complex subunit 6 [K13175]
- thoc7 (6601131): THO complex protein 7 [K13176]
- tex (6588241): THO complex subunit 3 [K12880]

The pathway described above: Nucleocytoplasmic transport - Drosophila persimilis
KEGG pathway dpe03013
Class: Genetic Information Processing > Translation
